Pathway: Arginine and proline metabolism - Gigantopelta aegis (peltospirid snail)
KEGG pathway gae00330
Organism: Gigantopelta aegis (peltospirid snail) (Eukaryotes > Animals > other Protostomes > Mollusks)
Derived from the reference map by orthology, which does not show that the pathway is active here.
Class: Metabolism > Amino acid metabolism

Proline metabolism (module M00972, complete in this genome)
1. L-Ornithine <=> L-Glutamate 5-semialdehyde. L-Ornithine + 2-Oxoglutarate <=> L-Glutamate 5-semialdehyde + L-Glutamate (R00667, EC 2.6.1.13). Catalysed by ornithine--oxo-acid transaminase: 121382725.
2. L-Glutamate 5-semialdehyde <=> (S)-1-Pyrroline-5-carboxylate. L-Glutamate 5-semialdehyde <=> (S)-1-Pyrroline-5-carboxylate + H2O (R03314). Non-enzymatic.
3. (S)-1-Pyrroline-5-carboxylate <=> L-Proline. L-Proline + NAD+ <=> (S)-1-Pyrroline-5-carboxylate + NADH + H+ (R01248, EC 1.5.1.2). Catalysed by pyrroline-5-carboxylate reductase: 121366331, 121377504. Alternatively: L-Proline + NADP+ <=> (S)-1-Pyrroline-5-carboxylate + NADPH + H+ (R01251, EC 1.5.1.2). Catalysed by pyrroline-5-carboxylate reductase: 121366331, 121377504.
4. L-Proline => (S)-1-Pyrroline-5-carboxylate. L-Proline + Quinone <=> (S)-1-Pyrroline-5-carboxylate + Hydroquinone (R01253, EC 1.5.5.2). Catalysed by proline dehydrogenase: 121368484.

Proline biosynthesis, glutamate => proline (module M00015, complete in this genome)
1. L-Glutamate => L-Glutamyl 5-phosphate. ATP + L-Glutamate <=> ADP + L-Glutamyl 5-phosphate (R00239, EC 2.7.2.11). Catalysed by delta-1-pyrroline-5-carboxylate synthetase: 121384039.
2. L-Glutamyl 5-phosphate => L-Glutamate 5-semialdehyde. L-Glutamate 5-semialdehyde + Orthophosphate + NADP+ <=> L-Glutamyl 5-phosphate + NADPH + H+ (R03313, EC 1.2.1.41). Catalysed by delta-1-pyrroline-5-carboxylate synthetase: 121384039.
3. L-Glutamate 5-semialdehyde <=> (S)-1-Pyrroline-5-carboxylate. L-Glutamate 5-semialdehyde <=> (S)-1-Pyrroline-5-carboxylate + H2O (R03314). Non-enzymatic.
4. (S)-1-Pyrroline-5-carboxylate <=> L-Proline. Reaction R01251 (121366331, 121377504), as in step 3 of module M00972.

Polyamine biosynthesis, arginine => ornithine => putrescine (module M00134, complete in this genome)
1. L-Arginine => L-Ornithine. L-Arginine + H2O <=> L-Ornithine + Urea (R00551, EC 3.5.3.1). Catalysed by arginase: 121370639.
2. L-Ornithine => Putrescine. L-Ornithine <=> Putrescine + CO2 (R00670, EC 4.1.1.17). Catalysed by ornithine decarboxylase: 121374082, 121377314, 121378016, 121392434.

GABA biosynthesis, eukaryotes, putrescine => GABA (module M00135, complete in this genome)
1. Putrescine => N-Acetylputrescine. Reaction R01156. No gene is listed for this step.
2. N-Acetylputrescine => N4-Acetylaminobutanal. N-Acetylputrescine + H2O + Oxygen <=> N4-Acetylaminobutanal + Ammonia + Hydrogen peroxide (R04025, EC 1.4.3.4). Catalysed by monoamine oxidase: 121369059, 121371105, 121373375, 121379335, 121379713, 121379892, 121384561.
3. N4-Acetylaminobutanal => 4-Acetamidobutanoate. N4-Acetylaminobutanal + NAD+ + H2O <=> 4-Acetamidobutanoate + NADH + H+ (R05050, EC 1.2.1.3). Catalysed by aldehyde dehydrogenase (NAD+): 121370656, 121384796, 121392171; aldehyde dehydrogenase family 9 member A1: 121381337; aldehyde dehydrogenase family 7 member A1: 121383301.
4. 4-Acetamidobutanoate => 4-Aminobutanoate. Reaction R01987. No gene is listed for this step.

Polyamine biosynthesis, arginine => agmatine => putrescine => spermidine (module M00133, partly present)
1. L-Arginine => Agmatine. Reaction R00566. No gene is listed for this step.
2. Agmatine => Putrescine. Reaction R01157. No gene is listed for this step.
3. New starting compound: S-Adenosyl-L-methionine => S-Adenosylmethioninamine. S-Adenosyl-L-methionine + H+ <=> S-Adenosylmethioninamine + CO2 (R00178, EC 4.1.1.50). Catalysed by S-adenosylmethionine decarboxylase: 121372698.
4. S-Adenosylmethioninamine + Putrescine => Spermidine. S-Adenosylmethioninamine + Putrescine <=> 5'-Methylthioadenosine + Spermidine (R01920, EC 2.5.1.16). Catalysed by spermidine synthase: 121368405, 121368589, 121389994.

Further reactions
  Guanidinoacetate => Creatine. S-Adenosyl-L-methionine + Guanidinoacetate <=> S-Adenosyl-L-homocysteine + Creatine (R01883, EC 2.1.1.2). Catalysed by guanidinoacetate N-methyltransferase: 121392167.
  L-Glutamate 5-semialdehyde => L-Glutamate. L-Glutamate 5-semialdehyde + NADP+ + H2O <=> L-Glutamate + NADPH + H+ (R13148, EC 1.2.1.88). Catalysed by 1-pyrroline-5-carboxylate dehydrogenase: 121390665.
  L-Arginine => L-Arginine phosphate. ATP + L-Arginine <=> ADP + L-Arginine phosphate (R00554, EC 2.7.3.3). Catalysed by arginine kinase: 121372641, 121372642.
  L-Arginine => N(omega)-Hydroxyarginine. L-Arginine + Oxygen + NADPH + H+ <=> N(omega)-Hydroxyarginine + NADP+ + H2O (R00558, EC 1.14.13.39). Catalysed by nitric-oxide synthase, brain: 121368198, 121368682, 121390711, 121391199.
  N(omega)-Hydroxyarginine => Nitric oxide. NADPH + 2 N(omega)-Hydroxyarginine + 2 Oxygen + H+ <=> NADP+ + 2 Nitric oxide + 2 L-Citrulline + 2 H2O (R00111, EC 1.14.13.39). Catalysed by nitric-oxide synthase, brain: 121368198, 121368682, 121390711, 121391199.
  4-Guanidinobutanamide => 4-Guanidinobutanoate. 4-Guanidinobutanamide + H2O <=> 4-Guanidinobutanoate + Ammonia (R03180, EC 3.5.1.4). Catalysed by amidase: 121369044, 121369045.
  4-Guanidinobutanoate <=> 4-Aminobutanoate. 4-Guanidinobutanoate + H2O <=> 4-Aminobutanoate + Urea (R01990, EC 3.5.3.7). Catalysed by taurocyamine/4-guanidinobutanoate/3-guanidinopropanoate hydrolase: 121386796, 121388634.
  4-Aminobutanoate => Homocarnosine. Homocarnosine + H2O <=> 4-Aminobutanoate + L-Histidine (R01992, EC 3.4.13.18). Catalysed by cytosolic nonspecific dipeptidase: 121382039.
  L-Arginine <=> Octopine. Octopine + NAD+ + H2O <=> L-Arginine + Pyruvate + NADH + H+ (R00562, EC 1.5.1.11). Catalysed by D-octopine dehydrogenase: 121375148, 121375171, 121375569.
  Putrescine => 4-Aminobutyraldehyde. Putrescine + Oxygen + H2O <=> 4-Aminobutyraldehyde + Ammonia + Hydrogen peroxide (R01151, EC 1.4.3.22). Catalysed by diamine oxidase: 121366314, 121368131, 121376554, 121379177, 121383343, 121388690.
  4-Aminobutyraldehyde => 4-Aminobutanoate. 4-Aminobutyraldehyde + NADP+ + H2O <=> 4-Aminobutanoate + NADPH + H+ (R01986, EC 1.2.1.3). Catalysed by aldehyde dehydrogenase (NAD+): 121370656, 121384796, 121392171; aldehyde dehydrogenase family 9 member A1: 121381337; aldehyde dehydrogenase family 7 member A1: 121383301.
  4-Aminobutyraldehyde => 4-Aminobutanoate. 4-Aminobutyraldehyde + NAD+ + H2O <=> 4-Aminobutanoate + NADH + H+ (R02549, EC 1.2.1.3). Catalysed by aldehyde dehydrogenase (NAD+): 121370656, 121384796, 121392171; aldehyde dehydrogenase family 9 member A1: 121381337; aldehyde dehydrogenase family 7 member A1: 121383301.
  Putrescine => N-Acetylputrescine. Acetyl-CoA + Putrescine <=> CoA + N-Acetylputrescine (R01154, EC 2.3.1.57). Catalysed by diamine N-acetyltransferase: 121368072, 121374877, 121374914, 121380344.
  Spermidine => 4-Aminobutyraldehyde. Spermidine + Oxygen + H2O <=> 1,3-Diaminopropane + 4-Aminobutyraldehyde + Hydrogen peroxide (R01914, EC 1.5.3.14). Catalysed by polyamine oxidase: 121382946, 121384616.
  Spermine => Spermidine. Spermine + Oxygen + H2O <=> Spermidine + 3-Aminopropanal + Hydrogen peroxide (R09076, EC 1.5.3.16, 1.5.3.17). Catalysed by spermine oxidase: 121382529, 121383830, 121383831; polyamine oxidase: 121382946, 121384616; polyamine oxidase: 121377312.
  Spermidine => Putrescine. Spermidine + Oxygen + H2O <=> Putrescine + 3-Aminopropanal + Hydrogen peroxide (R09077, EC 1.5.3.17). Catalysed by polyamine oxidase: 121377312.
  L-Glutamate 5-semialdehyde => L-Glutamate. L-Glutamate 5-semialdehyde + NAD+ + H2O <=> L-Glutamate + NADH + H+ (R00245, EC 1.2.1.88). Catalysed by 1-pyrroline-5-carboxylate dehydrogenase: 121390665.
  (S)-1-Pyrroline-5-carboxylate => L-Glutamate. (S)-1-Pyrroline-5-carboxylate + NAD+ + 2 H2O <=> L-Glutamate + NADH + H+ (R00707, EC 1.2.1.88). Catalysed by 1-pyrroline-5-carboxylate dehydrogenase: 121390665.
  L-Proline => Hydroxyproline. L-Proline + 2-Oxoglutarate + Oxygen <=> Hydroxyproline + Succinate + CO2 (R01252, EC 1.14.11.2). Catalysed by prolyl 4-hydroxylase: 121378479, 121379852, 121380772, 121387455, 121388842, 121389341, 121391852.
  L-1-Pyrroline-3-hydroxy-5-carboxylate => Hydroxyproline. Hydroxyproline + NAD+ <=> L-1-Pyrroline-3-hydroxy-5-carboxylate + NADH + H+ (R03291, EC 1.5.1.2). Catalysed by pyrroline-5-carboxylate reductase: 121366331, 121377504.
  L-1-Pyrroline-3-hydroxy-5-carboxylate => Hydroxyproline. Hydroxyproline + NADP+ <=> L-1-Pyrroline-3-hydroxy-5-carboxylate + NADPH + H+ (R03293, EC 1.5.1.2). Catalysed by pyrroline-5-carboxylate reductase: 121366331, 121377504.
  L-4-Hydroxyglutamate semialdehyde => L-erythro-4-Hydroxyglutamate. L-erythro-4-Hydroxyglutamate + NADH + H+ <=> L-4-Hydroxyglutamate semialdehyde + NAD+ + H2O (R05051, EC 1.2.1.88). Catalysed by 1-pyrroline-5-carboxylate dehydrogenase: 121390665.
  L-erythro-4-Hydroxyglutamate => (4R)-4-Hydroxy-2-oxoglutarate. L-erythro-4-Hydroxyglutamate + 2-Oxoglutarate <=> (4R)-4-Hydroxy-2-oxoglutarate + L-Glutamate (R05052, EC 2.6.1.1). Catalysed by aspartate aminotransferase, cytoplasmic: 121384155; aspartate aminotransferase, mitochondrial: 121388061.
  (4R)-4-Hydroxy-2-oxoglutarate => Glyoxylate + Pyruvate. (4R)-4-Hydroxy-2-oxoglutarate <=> Pyruvate + Glyoxylate (R00471, EC 4.1.3.16). Catalysed by 4-hydroxy-2-oxoglutarate aldolase: 121383851.
  L-1-Pyrroline-3-hydroxy-5-carboxylate => L-erythro-4-Hydroxyglutamate. L-1-Pyrroline-3-hydroxy-5-carboxylate + NAD+ + 2 H2O <=> L-erythro-4-Hydroxyglutamate + NADH + H+ (R04444, EC 1.2.1.88). Catalysed by 1-pyrroline-5-carboxylate dehydrogenase: 121390665.
  L-1-Pyrroline-3-hydroxy-5-carboxylate => L-erythro-4-Hydroxyglutamate. L-1-Pyrroline-3-hydroxy-5-carboxylate + NADP+ + 2 H2O <=> L-erythro-4-Hydroxyglutamate + NADPH + H+ (R04445, EC 1.2.1.88). Catalysed by 1-pyrroline-5-carboxylate dehydrogenase: 121390665.
  D-Proline => 1-Pyrroline-2-carboxylate. D-Proline + Oxygen <=> 1-Pyrroline-2-carboxylate + Hydrogen peroxide (R02894, EC 1.4.3.3). Catalysed by D-amino-acid oxidase: 121375113.
  Peptide => L-Proline. Peptide + H2O <=> L-Proline + Peptide (R00135, EC 3.4.11.5). Catalysed by proline iminopeptidase: 121381426, 121382167; cytosol aminopeptidase: 121383925.
  trans-3-Hydroxy-L-proline => 1-Pyrroline-2-carboxylate. trans-3-Hydroxy-L-proline <=> 1-Pyrroline-2-carboxylate + H2O (R04374, EC 4.2.1.77). Catalysed by trans-L-3-hydroxyproline dehydratase: 121366440, 121371867, 121390587.

Modules complete in this genome
  Polyamine biosynthesis, arginine => ornithine => putrescine (M00134)
  GABA biosynthesis, eukaryotes, putrescine => GABA (M00135)
  Proline biosynthesis, glutamate => proline (M00015)
  Proline degradation, proline => glutamate (M00970)
  Proline metabolism (M00972)
